Calvin cycle in Caulobacter endophyticus

Class: Carbohydrate biosynthesis. Proteins placed by automatic annotation (unreviewed entries).

Member: fructose-bisphosphate aldolase (EC 4.1.2.13). Genes: DDF67_05930 (A0A2T9K7W0)
  beta-D-fructose 1,6-bisphosphate = D-glyceraldehyde 3-phosphate + dihydroxyacetone phosphate [RHEA:14729]
